Ether lipid biosynthesis in Necator americanus

Class: Glycerolipid metabolism. Proteins placed by automatic annotation (unreviewed entries).

Member: alkylglycerone-phosphate synthase (EC 2.5.1.26). Genes: NECAME_04492 (W2SS50)
  a long chain fatty alcohol + a 1-acylglycerone 3-phosphate = a 1-O-alkylglycerone 3-phosphate + a long-chain fatty acid + H(+) [RHEA:36171]
